Sucrose biosynthesis

Organism: Secale cereale
Source: Plant Reactome R-SCR-1119465; GO: sucrose biosynthetic process (GO:0005986)

Inferred computationally, by protein orthology, from the curated rice pathway; names of forms and residue numbers follow that pathway's proteins.

Part of: Carbohydrate metabolism

Steps, following the curated links (steps without a link are placed after those that make their inputs):

(1) Phosphoglucomutase
Equation: G6P -> G1P
Takes place in: cytosol
Catalyst: SECCE4Rv1G0219530, phosphoglucomutase activity (EC 5.4.2.2)
Where:
  G6P = alpha-D-glucose 6-phosphate(2-)
  G1P = alpha-D-glucose 1-phosphate(2-)
Follows, from another pathway: UTP--glucose-1-phosphate uridylyltransferase (in Galactose degradation II)
Followed by: step 2
Leads on, in another pathway, to: UTP--glucose-1-phosphate uridylyltransferase (in Galactose degradation II); alpha-D-glucose 6-phosphate <=> fructose-6-phosphate [cytosol] (in Cytosolic glycolysis); ADP-glucose pyrophosphorylase (AGPase) (in Starch biosynthesis); Glucose-1-phosphate adenylyltransferase (amyloplast) (in Starch biosynthesis)

(2) UTP--glucose-1-phosphate uridylyltransferase
Equation: G1P + UTP -> PPi + UDP-Glc
Takes place in: cytosol
Where:
  UDP-Glc = UDP-alpha-D-glucose(2-)

(3) Sucrose-phosphate synthase
Equation: UDP-Glc + Fru(6)P -> UDP + sucrose-6-phosphate
Takes place in: cytosol
Catalyst: sucrose-phosphate synthase, sucrose-phosphate synthase activity (EC 2.4.1.14)
Where:
  Fru(6)P = beta-D-fructofuranose 6-phosphate(2-)
  sucrose-6-phosphate = sucrose 6(F)-phosphate
  sucrose-phosphate synthase = any of SECCE3Rv1G0143910, SECCE6Rv1G0385680, SECCE3Rv1G0207340
Follows, from another pathway: UTP--glucose-1-phosphate uridylyltransferase (in Galactose degradation II)
Followed by: step 4

(4) Sucrose-phosphatase
Equation: H2O + sucrose-6-phosphate -> Pi + Suc
Takes place in: cytosol
Catalyst: SECCEUnv1G0551870, sucrose-phosphate phosphatase activity (EC 3.1.3.24)
Where:
  Suc = sucrose

(5) Sucrose synthase
Equation: Fru + UDP-Glc -> Suc + UDP
Takes place in: cytosol
Catalyst: sucrose synthase, sucrose synthase activity (EC 2.4.1.13)
Where:
  Fru = D-fructose
  sucrose synthase = any of SECCE2Rv1G0082410, Homologues of sucrose synthase (LOC_OS04G24430.1), Homologues of sucrose synthase (LOC_OS02G58480.1), SECCE4Rv1G0240300, Homologues of sucrose synthase (LOC_OS03G28330.1), SECCE4Rv1G0255540
  Homologues of sucrose synthase (LOC_OS04G24430.1) = any of SECCE2Rv1G0115080, SECCE6Rv1G0445750
  Homologues of sucrose synthase (LOC_OS02G58480.1) = any of SECCE3Rv1G0213330, SECCE6Rv1G0435120
  Homologues of sucrose synthase (LOC_OS03G28330.1) = any of SECCE4Rv1G0275550, SECCE4Rv1G0275570
Follows, from another pathway: UDP-glucose 4-epimerase (in Galactose degradation II); UTP--glucose-1-phosphate uridylyltransferase (in Galactose degradation II)
Leads on, in another pathway, to: UTP--glucose-1-phosphate uridylyltransferase (in Galactose degradation II)

Participating genes (14): SECCE2Rv1G0082410, SECCE2Rv1G0115080, SECCE3Rv1G0143910, SECCE3Rv1G0207340, SECCE3Rv1G0213330, SECCE4Rv1G0219530, SECCE4Rv1G0240300, SECCE4Rv1G0255540, SECCE4Rv1G0275550, SECCE4Rv1G0275570, SECCE6Rv1G0385680, SECCE6Rv1G0435120, SECCE6Rv1G0445750, SECCEUnv1G0551870